A KEGG organism pathway
Organism: Pseudomonas synxantha LBUM223 (Prokaryotes > Bacteria > other Gammaproteobacteria > Pseudomonas)
Projected from a reference pathway through KEGG orthologs, so not all of it need apply to this organism.

[Genes]
- VO64_2398: Preprotein translocase secY subunit [K03076]
- VO64_2432: Preprotein translocase subunit SecE [K03073]
- VO64_1957: Protein-export membrane protein SecD [K03072]
- VO64_1956: Protein-export membrane protein SecF [K03074]
- VO64_1958: Preprotein translocase subunit YajC [K03210]
- VO64_3046: Inner membrane protein translocase component YidC, long form [K03217]
- VO64_1785: Protein export cytoplasm protein SecA ATPase RNA helicase [K03070; EC 7.4.2.8]
- VO64_3418: Protein export cytoplasm chaperone protein SecB [K03071]
- VO64_1889: Signal recognition particle, subunit Ffh SRP54 [K03106; EC 3.6.5.4]
- VO64_2666: Signal recognition particle receptor protein FtsY (alpha subunit) [K03110]
- VO64_3460: Twin-arginine translocation protein TatA [K03116]
- VO64_3459: Twin-arginine translocation protein TatB [K03117]
- VO64_3458: Twin-arginine translocation protein TatC [K03118]
- VO64_4186: Signal peptidase I [K03100; EC 3.4.21.89]
- VO64_3851: Lipoprotein signal peptidase [K03101; EC 3.4.23.36]

This pathway is Protein export - Pseudomonas synxantha LBUM223.
KEGG pathway pfb03060
Class: Genetic Information Processing > Folding, sorting and degradation
